One subsystem of Gut microbiome atlas model msp_1855, a genome-scale metabolic model of unclassified Clostridiales 2 (metagenomic species pangenome msp_1855): 10 reactions.
The model file names no subsystems; reactions are grouped by the subsystem or pathway that their identifiers have in BiGG, VMH, KEGG or MetaCyc, so a group may be only a fragment of its pathway.

reaction | equation | compartment | EC | gene rule | PMID
N2-Acetyl-L-ornithine:2-oxoglutarate aminotransferase | 2-Oxoglutarate + N-Acetylornithine <=> L-Glutamate + 2-Acetamido-5-oxopentanoate | cytosol | 2.6.1.11 | - | -
N2-Acetyl-L-ornithine:L-glutamate N-acetyltransferase | L-Glutamate + N-Acetylornithine <=> Ornithine + N-Acetyl-L-glutamate | cytosol | 2.3.1.35 | - | -
L-Ornithine carboxy-lyase | Ornithine + H+ => CO2 + Putrescine | cytosol | 4.1.1.17 | - | -
L-Ornithine ammonia-lyase(cyclizing) | Ornithine => NH3 + H+ + L-Proline | cytosol | 4.3.1.12 | - | -
Carbamoyl-phosphate:L-ornithine carbamoyltransferase | Ornithine + Carbamoylphosphate => Phosphate + 2 H+ + Citrulline | cytosol | 2.1.3.3 | - | -
L-Arginine,NADPH:oxygen oxidoreductase (nitric-oxide-forming) | 3 NADPH + 4 O2 + 2 L-Arginine + 3 H+ <=> 4 H2O + 3 NADP + 2 Citrulline + 2 NO | cytosol | 1.14.13.39 | - | -
ATP:N-acetyl-L-glutamate 5-phosphotransferase | ATP + H+ + N-Acetyl-L-glutamate <=> ADP + n-acetylglutamyl-phosphate | cytosol | 2.7.2.8 | - | -
N-Acetyl-L-glutamate-5-semialdehyde:NADP+ 5-oxidoreductase | NADP + Phosphate + 2-Acetamido-5-oxopentanoate <=> NADPH + n-acetylglutamyl-phosphate | cytosol | 1.2.1.38 | - | -
4-Guanidinobutanamide amidohydrolase | H2O + 4-Guanidinobutanamide => NH3 + 4-Guanidinobutanoate | cytosol | 3.5.1.4 | - | -
D-Aspartate:2-oxoglutarate aminotransferase | D-Aspartate + 4-Hydroxy-2-oxoglutarate <=> Oxaloacetate + 4-Hydroxy-L-glutamate | cytosol | 2.6.1.21 | - | -

Subsystem: Arginine and proline metabolism